A KEGG organism pathway
Organism: Hyaena hyaena (striped hyena) (Eukaryotes > Animals > Mammals > Carnivora)
Genes are placed on KEGG's reference pathway by orthology. The organism may not use every step.

Interactions and regulation (reference wiring, genes placed by orthology)
* LAMA1/120226842 [LAMA1_2]/120248554 [LAMA1_2] binds DAG1.
* DAG1 binds DAG1.
* DAG1 binds DMD/120246388 [DMD].
* DMD/120246388 [DMD] binds ACTB/ACTG1.
* ITGB1 group (ITGB1, ITGB3, ITGB4, ITGB5, ITGB6, ITGB7, ITGB8) binds ACTB/ACTG1.
* SSPN binds the complex of SGCD + SGCG/SGCZ + SGCB + SGCA/SGCE.
* DTNA binds the complex of SNTA1/SNTB1/SNTB2 + NOS1 + DMD/120246388 [DMD].
* CAV3 binds NOS1.
* TNNC1 binds TNNI3 and TNNT2.
* TNNT2 binds TNNI3 and TPM1 group (TPM1, TPM2, TPM3, TPM4).
* TNNI3 binds ACTC1.
* ACTC1 binds TPM1 group and 120247001 [MYH6_7]/120247013 [MYH6_7].
* 120247001 [MYH6_7]/120247013 [MYH6_7] binds MYL3 and MYL2.
* MYBPC3 binds 120247001 [MYH6_7]/120247013 [MYH6_7].

Genes
* ITGA1 (120248041): integrin alpha-1 [K06480]
* ITGA2 (120248043): integrin alpha-2 isoform X1 [K06481]
* ITGA2B (120222277): integrin alpha-IIb [K06476]
* ITGA3 (120229011): integrin alpha-3 isoform X1 [K06482]
* ITGA4 (120236690): integrin alpha-4 [K06483]
* ITGA5 (120220031): integrin alpha-5 [K06484]
* ITGA6 (120236401): integrin alpha-6 isoform X1 [K06485]
* ITGA7 (120219960): integrin alpha-7 [K06583]
* ITGA8 (120236917): integrin alpha-8 isoform X1 [K06584]
* ITGA9 (120235085): integrin alpha-9 isoform X1 [K06585]
* ITGA10 (120220700): integrin alpha-10 [K06586]
* ITGA11 (120221272): integrin alpha-11 [K06587]
* ITGAV (120241461): integrin alpha-V isoform X1 [K06487]
* ITGB1 (120222633): integrin beta-1 [K05719]
* ITGB3 (120244266): integrin beta-3 isoform X1 [K06493]
* ITGB4 (120228176): integrin beta-4 isoform X1 [K06525]
* ITGB5 (120245869): integrin beta-5 [K06588]
* ITGB6 (120235312): integrin beta-6 isoform X1 [K06589]
* ITGB7 (120247227): integrin beta-7 [K06590]
* ITGB8 (120236225): integrin beta-8 isoform X1 [K06591]
* SSPN (120237491): sarcospan isoform X1 [K22194]
* SGCA (120229121): alpha-sarcoglycan [K12565]
* SGCB (120237712): beta-sarcoglycan [K12566]
* SGCG (120247433): gamma-sarcoglycan [K12564]
* SGCD (120243322): delta-sarcoglycan [K12563]
* SGCE (120234440): epsilon-sarcoglycan isoform X1 [K27061]
* SGCZ (120223110): zeta-sarcoglycan [K27062]
* 120226842: laminin, alpha 1/2 [K05637]
* LAMA1 (120221358): laminin subunit alpha-1 isoform X1 [K05637]
* 120248554: laminin, alpha 1/2 [K05637]
* DAG1 (120229269): dystroglycan [K06265]
* CAV3 (120231339): caveolin-3 [K12959]
* NOS1 (120232363): nitric oxide synthase, brain [K13240; EC 1.14.13.39]
* SNTA1 (120242811): alpha-1-syntrophin [K24063]
* SNTB1 (120228676): beta-1-syntrophin [K24064]
* SNTB2 (120223311): beta-2-syntrophin [K24064]
* DTNA (120236244): dystrobrevin alpha isoform X1 [K26998]
* DES (120219825): desmin [K07610]
* DMD (120242821): dystrophin isoform X1 [K10366]
* 120246388: dystrophin [K10366]
* ACTB (120228024): actin, cytoplasmic 1 [K05692]
* ACTG1 (120228303): actin, cytoplasmic 2 [K05692]
* TTN (120224177): LOW QUALITY PROTEIN: titin [K12567; EC 2.7.11.1]
* TNNT2 (120228936): troponin T, cardiac muscle isoform X1 [K12045]
* TNNC1 (120239441): troponin C, slow skeletal and cardiac muscles [K05865]
* TNNI3 (120239760): troponin I, cardiac muscle [K12044]
* ACTC1 (120241888): actin, alpha cardiac muscle 1 [K12314]
* TPM1 (120222174): tropomyosin alpha-1 chain isoform X1 [K10373]
* TPM2 (120221291): tropomyosin beta chain isoform X1 [K10374]
* TPM3 (120221531): tropomyosin alpha-3 chain isoform X1 [K09290]
* TPM4 (120239171): tropomyosin alpha-4 chain isoform X1 [K10375]
* MYBPC3 (120228481): myosin-binding protein C, cardiac-type [K12568]
* MYL3 (120229352): myosin light chain 3 [K12749]
* MYL2 (120247408): myosin regulatory light chain 2, ventricular/cardiac muscle isoform [K10351]
* 120247001: myosin-7 [K17751]
* 120247013: myosin-6 [K17751]
* EMD (120227471): emerin isoform X1 [K12569]
* LMNA (120244719): lamin [K12641]
* CACNA1C (120243774): voltage-dependent L-type calcium channel subunit alpha-1C [K04850]
* CACNA1D (120239388): voltage-dependent L-type calcium channel subunit alpha-1D isoform X1 [K04851]
* CACNA1F (120221013): voltage-dependent L-type calcium channel subunit alpha-1F [K04853]
* CACNA1S (120228884): voltage-dependent L-type calcium channel subunit alpha-1S [K04857]
* CACNB1 (120229015): voltage-dependent L-type calcium channel subunit beta-1 isoform X1 [K04862]
* CACNB2 (120240969): voltage-dependent L-type calcium channel subunit beta-2 isoform X1 [K04863]
* CACNB3 (120223021): voltage-dependent L-type calcium channel subunit beta-3 isoform X1 [K04864]
* CACNB4 (120225730): voltage-dependent L-type calcium channel subunit beta-4 [K04865]
* CACNA2D1 (120221165): voltage-dependent calcium channel subunit alpha-2/delta-1 isoform X1 [K04858]
* CACNA2D2 (120229292): voltage-dependent calcium channel subunit alpha-2/delta-2 isoform X1 [K04859]
* CACNA2D3 (120223632): voltage-dependent calcium channel subunit alpha-2/delta-3 [K04860]
* CACNA2D4 (120234476): voltage-dependent calcium channel subunit alpha-2/delta-4 [K04861]
* CACNG1 (120234176): voltage-dependent calcium channel gamma-1 subunit [K04866]
* CACNG2 (120241174): voltage-dependent calcium channel gamma-2 subunit [K04867]
* CACNG3 (120233279): voltage-dependent calcium channel gamma-3 subunit [K04868]
* CACNG4 (120234212): voltage-dependent calcium channel gamma-4 subunit [K04869]
* CACNG5 (120234221): voltage-dependent calcium channel gamma-5 subunit [K04870]
* CACNG6 (120239638): voltage-dependent calcium channel gamma-6 subunit isoform X1 [K04871]
* CACNG7 (120239747): voltage-dependent calcium channel gamma-7 subunit [K04872]
* CACNG8 (120239748): voltage-dependent calcium channel gamma-8 subunit [K04873]
* RYR2 (120246717): ryanodine receptor 2 [K04962]
* ATP2A3 (120224758): sarcoplasmic/endoplasmic reticulum calcium ATPase 3 isoform X1 [K05853; EC 7.2.2.10]
* ATP2A2 (120239909): sarcoplasmic/endoplasmic reticulum calcium ATPase 2 [K05853; EC 7.2.2.10]
* ATP2A1 (120242255): sarcoplasmic/endoplasmic reticulum calcium ATPase 1 [K05853; EC 7.2.2.10]
* PRKAA1 (120239782): 5'-AMP-activated protein kinase catalytic subunit alpha-1 isoform X1 [K07198; EC 2.7.11.31]
* PRKAA2 (120236224): 5'-AMP-activated protein kinase catalytic subunit alpha-2 [K07198; EC 2.7.11.31]
* 120224384: LOW QUALITY PROTEIN: 5'-AMP-activated protein kinase subunit beta-1-like [K07199]
* PRKAB2 (120225881): 5'-AMP-activated protein kinase subunit beta-2 isoform X1 [K07199]
* PRKAB1 (120242646): 5'-AMP-activated protein kinase subunit beta-1 [K07199]
* PRKAG3 (120232431): 5'-AMP-activated protein kinase subunit gamma-3 isoform X1 [K07200]
* PRKAG2 (120230933): 5'-AMP-activated protein kinase subunit gamma-2 isoform X1 [K07200]
* PRKAG1 (120223005): 5'-AMP-activated protein kinase subunit gamma-1 isoform X1 [K07200]
* 120234177: angiotensin-converting enzyme isoform X1 [K01283; EC 3.4.15.1]
* 120234183: angiotensin-converting enzyme-like protein Ace3 [K01283; EC 3.4.15.1]
* IGF1 (120245431): insulin-like growth factor I isoform X1 [K05459]
* TGFB1 (120243258): transforming growth factor beta-1 proprotein isoform X1 [K13375]
* TGFB2 (120221741): transforming growth factor beta-2 proprotein isoform X1 [K13376]
* TGFB3 (120231992): transforming growth factor beta-3 proprotein isoform X1 [K13377]
* TNF (120221913): tumor necrosis factor [K03156]
* IL6 (120236228): interleukin-6 isoform X1 [K05405]
* EDN1 (120231648): endothelin-1 [K16366]
* AGT (120237807): angiotensinogen [K09821]
* 120224258: sodium/calcium exchanger 1 isoform X1 [K05849]
* SLC8A3 (120225146): sodium/calcium exchanger 3 isoform X1 [K05849]
* SLC8A2 (120239931): sodium/calcium exchanger 2 [K05849]

Compounds on the reference map, across all species
ATP; Calcium cation; Sodium cation

This pathway is Hypertrophic cardiomyopathy - Hyaena hyaena (striped hyena).
KEGG pathway hhv05410
Class: Human Diseases > Cardiovascular disease

Hypertrophic cardiomyopathy (HCM) is a primary myocardial disorder with an autosomal dominant pattern of inheritance that is characterized by hypertrophy of the left ventricles with histological features of myocyte hypertrophy, myfibrillar disarray, and interstitial fibrosis. HCM is one of the most common inherited cardiac disorders, with a prevalence in young adults of 1 in 500. Hundreds of mutations in the genes that encode protein constituents of the sarcomere have been identified in HCM. These mutations increase the Ca2+ sensitivity of cardiac myofilaments. Increased myofilament Ca2+ sensitivity is expected to increase the ATP utilization by actomyosin at submaximal Ca2+ concentrations, which might cause an imbalance in energy supply and demand in the heart under severe stress. The inefficient use of ATP suggests that an inability to maintain normal ATP levels could be the central abnormality. This theory might be supported by the discovery of the role of a mutant PRKAG2 gene in HCM, which in active form acts as a central sensing mechanism protecting cells from depletion of ATP supplies. The increase in the myfilament Ca2+ sensitivity well account for the diastolic dysfunction of model animals as well as human patients of HCM. It has been widely proposed that left ventricular hypertrophy is not a primary manifestation but develops as compensatory response to sarcomere dysfunction.

Related pathways
* Cardiac muscle contraction; TGF-beta signaling pathway; ECM-receptor interaction; Renin-angiotensin system; JAK-STAT signaling pathway
